Organism: Setaria italica
Source: MapMan bin assignment (PLAZA 5.0)

Genes assigned to this bin (1):
- Seita.2G429000

MapMan bin: Photosynthesis > photophosphorylation > photosystem II > PS-II complex > component PsbX
Identifier: 1.1.1.2.12
Parent bin: Photosynthesis > photophosphorylation > photosystem II > PS-II complex
